Organism: Ruminococcus champanellensis 18P13 = JCM 17042. Proteins placed by automatic annotation (unreviewed entries).

Member: phosphate propanoyltransferase (EC 2.3.1.222). Genes: RUM_16790 (D4LDR2)
  propanoyl-CoA + phosphate = propanoyl phosphate + CoA [RHEA:28046]

Pathway: 1,2-propanediol degradation (polyol metabolism) in Ruminococcus champanellensis 18P13 = JCM 17042.
